One subsystem of Zebrafish-GEM, a genome-scale metabolic model of Danio rerio, version 2.1.0: 3 reactions and 2 genes.

1. aquacob(III)alamin reduction
   2 aquacob(III)alamin + NADH → 2 cob(II)alamin + H+ + 2 H2O + NAD+  (cytosol)

2. ATP:cob(I)alamin Co-beta-adenosyltransferase, EC 2.5.1.17
   cob(II)alamin + NADH ⇌ cob(I)alamin + H+ + NAD+  (mitochondria)
   Genes: mmab or mmaa

3. ATP:cob(I)alamin Co-beta-adenosyltransferase, EC 2.5.1.17
   ATP + cob(I)alamin + H+ ⇌ cobamide-coenzyme + triphosphate  (mitochondria)
   Genes: mmab or mmaa

Genes: mmab, mmaa

Subsystem: Vitamin B12 metabolism